A KEGG organism pathway
Organism: Acinetobacter nosocomialis (Prokaryotes > Bacteria > other Gammaproteobacteria > Acinetobacter)
Projected from a reference pathway through KEGG orthologs, so not all of it need apply to this organism.

## Reaction sequence 1 (genes listed for only part of it)
(1) Pyruvate => (R)-2-Methylmalate. Reaction R07399. No gene is listed for this step.
(2) (R)-2-Methylmalate <=> 2-Methylmaleate. (R)-2-Methylmalate <=> 2-Methylmaleate + H2O (R03896, EC 4.2.1.35). Catalysed by 3-isopropylmalate/(R)-2-methylmalate dehydratase large subunit: RR32_15975; 3-isopropylmalate/(R)-2-methylmalate dehydratase small subunit: RR32_15970.
(3) 2-Methylmaleate <=> D-erythro-3-Methylmalate. 2-Methylmaleate + H2O <=> D-erythro-3-Methylmalate (R03898, EC 4.2.1.35). Catalysed by 3-isopropylmalate/(R)-2-methylmalate dehydratase large subunit: RR32_15975; 3-isopropylmalate/(R)-2-methylmalate dehydratase small subunit: RR32_15970.
(4) D-erythro-3-Methylmalate <=> 2-Oxobutanoate. 2-Oxobutanoate + CO2 + NADH + H+ <=> D-erythro-3-Methylmalate + NAD+ (R00994, EC 1.1.1.85). Catalysed by 3-isopropylmalate dehydrogenase: RR32_15960.

## Further reactions
- Pyruvate => (S)-2-Acetolactate. (S)-2-Acetolactate + CO2 <=> 2 Pyruvate (R00226, EC 2.2.1.6). Catalysed by acetolactate synthase I/II/III large subunit: RR32_13345, RR32_15435; acetolactate synthase I/III small subunit: RR32_15430.
- Itaconate <=> Itaconyl-CoA. ATP + Itaconate + CoA <=> ADP + Orthophosphate + Itaconyl-CoA (R02404, EC 6.2.1.5). Catalysed by succinyl-CoA synthetase alpha subunit: RR32_03985; succinyl-CoA synthetase beta subunit: sucC (RR32_03980).

This pathway is C5-Branched dibasic acid metabolism - Acinetobacter nosocomialis.
KEGG pathway ano00660
Class: Metabolism > Carbohydrate metabolism
